A KEGG organism pathway
Organism: Candidatus Sarcina troglodytae (Prokaryotes > Bacteria > Clostridia > Sarcina)
Genes are placed on KEGG's reference pathway by orthology. The organism may not use every step.

Reaction sequence 1:
(1) Acetyl-[acyl-carrier protein] + Malonyl-[acyl-carrier protein] => Acetoacetyl-[acp]. Acetyl-[acyl-carrier protein] + Malonyl-[acyl-carrier protein] <=> Acetoacetyl-[acp] + CO2 + Acyl-carrier protein (R04355, EC 2.3.1.179). Catalysed by 3-oxoacyl-[acyl-carrier-protein] synthase II: fabF (HH195_06000).
(2) Acetoacetyl-[acp] <=> (3R)-3-Hydroxybutanoyl-[acyl-carrier protein]. (3R)-3-Hydroxybutanoyl-[acyl-carrier protein] + NADP+ <=> Acetoacetyl-[acp] + NADPH + H+ (R04533, EC 1.1.1.100). Catalysed by 3-oxoacyl-[acyl-carrier protein] reductase: fabG (HH195_06005), HH195_07900.
(3) (3R)-3-Hydroxybutanoyl-[acyl-carrier protein] <=> But-2-enoyl-[acyl-carrier protein]. (3R)-3-Hydroxybutanoyl-[acyl-carrier protein] <=> But-2-enoyl-[acyl-carrier protein] + H2O (R04428, EC 4.2.1.59). Catalysed by 3-hydroxyacyl-[acyl-carrier-protein] dehydratase: fabZ (HH195_05990).
(4) But-2-enoyl-[acyl-carrier protein] <=> Butyryl-[acp]. Butyryl-[acp] + NAD+ <=> But-2-enoyl-[acyl-carrier protein] + NADH + H+ (R04429, EC 1.3.1.9). Catalysed by enoyl-[acyl-carrier protein] reductase II: fabK (HH195_06015).
(5) Butyryl-[acp] + Malonyl-[acyl-carrier protein] => 3-Oxohexanoyl-[acp]. Butyryl-[acp] + Malonyl-[acyl-carrier protein] <=> 3-Oxohexanoyl-[acp] + CO2 + Acyl-carrier protein (R04952, EC 2.3.1.179). Catalysed by 3-oxoacyl-[acyl-carrier-protein] synthase II: fabF.
(6) 3-Oxohexanoyl-[acp] <=> (3R)-3-Hydroxyhexanoyl-[acyl-carrier protein]. (3R)-3-Hydroxyhexanoyl-[acyl-carrier protein] + NADP+ <=> 3-Oxohexanoyl-[acp] + NADPH + H+ (R04953, EC 1.1.1.100). Catalysed by 3-oxoacyl-[acyl-carrier protein] reductase: fabG, HH195_07900.
(7) (3R)-3-Hydroxyhexanoyl-[acyl-carrier protein] <=> trans-Hex-2-enoyl-[acp]. (3R)-3-Hydroxyhexanoyl-[acyl-carrier protein] <=> trans-Hex-2-enoyl-[acp] + H2O (R04954, EC 4.2.1.59). Catalysed by 3-hydroxyacyl-[acyl-carrier-protein] dehydratase: fabZ.
(8) trans-Hex-2-enoyl-[acp] <=> Hexanoyl-[acp]. Hexanoyl-[acp] + NAD+ <=> trans-Hex-2-enoyl-[acp] + NADH + H+ (R04955, EC 1.3.1.9). Catalysed by enoyl-[acyl-carrier protein] reductase II: fabK.
(9) Hexanoyl-[acp] + Malonyl-[acyl-carrier protein] => 3-Oxooctanoyl-[acp]. Hexanoyl-[acp] + Malonyl-[acyl-carrier protein] <=> 3-Oxooctanoyl-[acp] + CO2 + Acyl-carrier protein (R04957, EC 2.3.1.179). Catalysed by 3-oxoacyl-[acyl-carrier-protein] synthase II: fabF.
(10) 3-Oxooctanoyl-[acp] <=> (3R)-3-Hydroxyoctanoyl-[acyl-carrier protein]. (3R)-3-Hydroxyoctanoyl-[acyl-carrier protein] + NADP+ <=> 3-Oxooctanoyl-[acp] + NADPH + H+ (R04536, EC 1.1.1.100). Catalysed by 3-oxoacyl-[acyl-carrier protein] reductase: fabG, HH195_07900.
(11) (3R)-3-Hydroxyoctanoyl-[acyl-carrier protein] <=> trans-Oct-2-enoyl-[acp]. (3R)-3-Hydroxyoctanoyl-[acyl-carrier protein] <=> trans-Oct-2-enoyl-[acp] + H2O (R04537, EC 4.2.1.59). Catalysed by 3-hydroxyacyl-[acyl-carrier-protein] dehydratase: fabZ.
(12) trans-Oct-2-enoyl-[acp] <=> Octanoyl-[acp]. Octanoyl-[acp] + NAD+ <=> trans-Oct-2-enoyl-[acp] + NADH + H+ (R04958, EC 1.3.1.9). Catalysed by enoyl-[acyl-carrier protein] reductase II: fabK.
(13) Octanoyl-[acp] + Malonyl-[acyl-carrier protein] => 3-Oxodecanoyl-[acp]. Octanoyl-[acp] + Malonyl-[acyl-carrier protein] <=> 3-Oxodecanoyl-[acp] + CO2 + Acyl-carrier protein (R04960, EC 2.3.1.179). Catalysed by 3-oxoacyl-[acyl-carrier-protein] synthase II: fabF.
(14) 3-Oxodecanoyl-[acp] <=> (3R)-3-Hydroxydecanoyl-[acyl-carrier protein]. (3R)-3-Hydroxydecanoyl-[acyl-carrier protein] + NADP+ <=> 3-Oxodecanoyl-[acp] + NADPH (R04534, EC 1.1.1.100). Catalysed by 3-oxoacyl-[acyl-carrier protein] reductase: fabG, HH195_07900.
(15) (3R)-3-Hydroxydecanoyl-[acyl-carrier protein] <=> trans-Dec-2-enoyl-[acp]. (3R)-3-Hydroxydecanoyl-[acyl-carrier protein] <=> trans-Dec-2-enoyl-[acp] + H2O (R04535, EC 4.2.1.59). Catalysed by 3-hydroxyacyl-[acyl-carrier-protein] dehydratase: fabZ.
(16) trans-Dec-2-enoyl-[acp] <=> Decanoyl-[acp]. Decanoyl-[acp] + NAD+ <=> trans-Dec-2-enoyl-[acp] + NADH + H+ (R04961, EC 1.3.1.9). Catalysed by enoyl-[acyl-carrier protein] reductase II: fabK.
(17) Decanoyl-[acp] + Malonyl-[acyl-carrier protein] => 3-Oxododecanoyl-[acp]. Decanoyl-[acp] + Malonyl-[acyl-carrier protein] <=> 3-Oxododecanoyl-[acp] + CO2 + Acyl-carrier protein (R04963, EC 2.3.1.179). Catalysed by 3-oxoacyl-[acyl-carrier-protein] synthase II: fabF.
(18) 3-Oxododecanoyl-[acp] <=> (3R)-3-Hydroxydodecanoyl-[acyl-carrier protein]. (3R)-3-Hydroxydodecanoyl-[acyl-carrier protein] + NADP+ <=> 3-Oxododecanoyl-[acp] + NADPH + H+ (R04964, EC 1.1.1.100). Catalysed by 3-oxoacyl-[acyl-carrier protein] reductase: fabG, HH195_07900.
(19) (3R)-3-Hydroxydodecanoyl-[acyl-carrier protein] <=> trans-Dodec-2-enoyl-[acp]. (3R)-3-Hydroxydodecanoyl-[acyl-carrier protein] <=> trans-Dodec-2-enoyl-[acp] + H2O (R04965, EC 4.2.1.59). Catalysed by 3-hydroxyacyl-[acyl-carrier-protein] dehydratase: fabZ.
(20) trans-Dodec-2-enoyl-[acp] <=> Dodecanoyl-[acyl-carrier protein]. Dodecanoyl-[acyl-carrier protein] + NAD+ <=> trans-Dodec-2-enoyl-[acp] + NADH + H+ (R04724, EC 1.3.1.9). Catalysed by enoyl-[acyl-carrier protein] reductase II: fabK.
(21) Dodecanoyl-[acyl-carrier protein] + Malonyl-[acyl-carrier protein] => 3-Oxotetradecanoyl-[acp]. Dodecanoyl-[acyl-carrier protein] + Malonyl-[acyl-carrier protein] <=> 3-Oxotetradecanoyl-[acp] + CO2 + Acyl-carrier protein (R04726, EC 2.3.1.179). Catalysed by 3-oxoacyl-[acyl-carrier-protein] synthase II: fabF.
(22) 3-Oxotetradecanoyl-[acp] <=> (3R)-3-Hydroxytetradecanoyl-[acyl-carrier protein]. (3R)-3-Hydroxytetradecanoyl-[acyl-carrier protein] + NADP+ <=> 3-Oxotetradecanoyl-[acp] + NADPH + H+ (R04566, EC 1.1.1.100). Catalysed by 3-oxoacyl-[acyl-carrier protein] reductase: fabG, HH195_07900.
(23) (3R)-3-Hydroxytetradecanoyl-[acyl-carrier protein] <=> trans-Tetradec-2-enoyl-[acp]. (3R)-3-Hydroxytetradecanoyl-[acyl-carrier protein] <=> trans-Tetradec-2-enoyl-[acp] + H2O (R04568, EC 4.2.1.59). Catalysed by 3-hydroxyacyl-[acyl-carrier-protein] dehydratase: fabZ.
(24) trans-Tetradec-2-enoyl-[acp] <=> Tetradecanoyl-[acp]. Tetradecanoyl-[acp] + NAD+ <=> trans-Tetradec-2-enoyl-[acp] + NADH + H+ (R04966, EC 1.3.1.9). Catalysed by enoyl-[acyl-carrier protein] reductase II: fabK.
(25) Tetradecanoyl-[acp] + Malonyl-[acyl-carrier protein] => 3-Oxohexadecanoyl-[acp]. Tetradecanoyl-[acp] + Malonyl-[acyl-carrier protein] <=> 3-Oxohexadecanoyl-[acp] + CO2 + Acyl-carrier protein (R04968, EC 2.3.1.179). Catalysed by 3-oxoacyl-[acyl-carrier-protein] synthase II: fabF.
(26) 3-Oxohexadecanoyl-[acp] <=> (3R)-3-Hydroxypalmitoyl-[acyl-carrier protein]. (3R)-3-Hydroxypalmitoyl-[acyl-carrier protein] + NADP+ <=> 3-Oxohexadecanoyl-[acp] + NADPH + H+ (R04543, EC 1.1.1.100). Catalysed by 3-oxoacyl-[acyl-carrier protein] reductase: fabG, HH195_07900.
(27) (3R)-3-Hydroxypalmitoyl-[acyl-carrier protein] <=> trans-Hexadec-2-enoyl-[acp]. (3R)-3-Hydroxypalmitoyl-[acyl-carrier protein] <=> trans-Hexadec-2-enoyl-[acp] + H2O (R04544, EC 4.2.1.59). Catalysed by 3-hydroxyacyl-[acyl-carrier-protein] dehydratase: fabZ.
(28) trans-Hexadec-2-enoyl-[acp] <=> Hexadecanoyl-[acp]. Hexadecanoyl-[acp] + NAD+ <=> trans-Hexadec-2-enoyl-[acp] + NADH + H+ (R04969, EC 1.3.1.9). Catalysed by enoyl-[acyl-carrier protein] reductase II: fabK.

Reaction sequence 2 (genes listed for only part of it):
(1) Acetyl-CoA <=> Malonyl-CoA. ATP + Acetyl-CoA + HCO3- <=> ADP + Orthophosphate + Malonyl-CoA (R00742, EC 6.4.1.2). Catalysed by acetyl-CoA carboxylase, biotin carboxylase subunit: HH195_05985; acetyl-CoA carboxylase carboxyl transferase subunit alpha: HH195_05975; acetyl-CoA carboxylase carboxyl transferase subunit beta: HH195_05980; acetyl-CoA carboxylase biotin carboxyl carrier protein: accB (HH195_05995).
(2) Malonyl-CoA => Malonyl-[acyl-carrier protein]. Malonyl-CoA + Acyl-carrier protein <=> CoA + Malonyl-[acyl-carrier protein] (R01626, EC 2.3.1.39). Catalysed by [acyl-carrier-protein] S-malonyltransferase: fabD (HH195_06010).
(3) From the substrate of step 1: Acetyl-CoA => Acetyl-[acyl-carrier protein]. Reaction R01624. No gene is listed for this step.
(4) Acetyl-[acyl-carrier protein] + Malonyl-[acyl-carrier protein] => Acetoacetyl-[acp]. Reaction R04355 (fabF), as in step 1 of reaction sequence 1.
  Alternative to steps 3-4: Acetyl-CoA + Malonyl-[acyl-carrier protein] => Acetoacetyl-[acp]. Acetyl-CoA + Malonyl-[acyl-carrier protein] <=> Acetoacetyl-[acp] + CoA + CO2 (R10707, EC 2.3.1.180). Catalysed by 3-oxoacyl-[acyl-carrier-protein] synthase III: HH195_06020.

Further reactions:
  Acyl-[acyl-carrier protein] + Malonyl-[acyl-carrier protein] => 3-Oxoacyl-[acyl-carrier protein]. Acyl-[acyl-carrier protein] + Malonyl-[acyl-carrier protein] <=> 3-Oxoacyl-[acyl-carrier protein] + CO2 + Acyl-carrier protein (R02768, EC 2.3.1.179). Catalysed by 3-oxoacyl-[acyl-carrier-protein] synthase II: fabF.
  3-Oxoacyl-[acyl-carrier protein] <=> (3R)-3-Hydroxyacyl-[acyl-carrier protein]. (3R)-3-Hydroxyacyl-[acyl-carrier protein] + NADP+ <=> 3-Oxoacyl-[acyl-carrier protein] + NADPH + H+ (R02767, EC 1.1.1.100). Catalysed by 3-oxoacyl-[acyl-carrier protein] reductase: fabG, HH195_07900.
  (3R)-3-Hydroxyacyl-[acyl-carrier protein] <=> trans-2,3-Dehydroacyl-[acyl-carrier protein]. (3R)-3-Hydroxyacyl-[acyl-carrier protein] <=> trans-2,3-Dehydroacyl-[acyl-carrier protein] + H2O (R10208, EC 4.2.1.59). Catalysed by 3-hydroxyacyl-[acyl-carrier-protein] dehydratase: fabZ.
  trans-2,3-Dehydroacyl-[acyl-carrier protein] <=> Acyl-[acyl-carrier protein]. Acyl-[acyl-carrier protein] + NAD+ <=> trans-2,3-Dehydroacyl-[acyl-carrier protein] + NADH + H+ (R01403, EC 1.3.1.9). Catalysed by enoyl-[acyl-carrier protein] reductase II: fabK.
  Hexadecanoyl-[acp] + Malonyl-[acyl-carrier protein] => 3-Oxostearoyl-[acp]. Hexadecanoyl-[acp] + Malonyl-[acyl-carrier protein] <=> 3-Oxostearoyl-[acp] + Acyl-carrier protein + CO2 (R07762, EC 2.3.1.179). Catalysed by 3-oxoacyl-[acyl-carrier-protein] synthase II: fabF.
  3-Oxostearoyl-[acp] <=> (3R)-3-Hydroxyoctadecanoyl-[acyl-carrier protein]. 3-Oxostearoyl-[acp] + NADPH + H+ <=> (3R)-3-Hydroxyoctadecanoyl-[acyl-carrier protein] + NADP+ (R07763, EC 1.1.1.100). Catalysed by 3-oxoacyl-[acyl-carrier protein] reductase: fabG, HH195_07900.
  (3R)-3-Hydroxyoctadecanoyl-[acyl-carrier protein] <=> (2E)-Octadecenoyl-[acp]. (3R)-3-Hydroxyoctadecanoyl-[acyl-carrier protein] <=> (2E)-Octadecenoyl-[acp] + H2O (R07764, EC 2.3.1.-, 4.2.1.-). Catalysed by 3-hydroxyacyl-[acyl-carrier-protein] dehydratase: fabZ.
  (2E)-Octadecenoyl-[acp] <=> Octadecanoyl-[acyl-carrier protein]. (2E)-Octadecenoyl-[acp] + NADH + H+ <=> Octadecanoyl-[acyl-carrier protein] + NAD+ (R07765, EC 1.3.1.9). Catalysed by enoyl-[acyl-carrier protein] reductase II: fabK.

Other genes on the map:
  acpP (HH195_06890): acyl carrier protein [K02078]

The pathway described above: Fatty acid biosynthesis - Candidatus Sarcina troglodytae
KEGG pathway sarj00061
Class: Metabolism > Lipid metabolism

Modules complete in this genome:
  Fatty acid biosynthesis, initiation (M00082)
  Fatty acid biosynthesis, elongation (M00083)
